Xylan degradation in Thermomonospora cellulosilytica

Class: Glycan degradation. Proteins placed by automatic annotation (unreviewed entries).

Other members. Genes: HNR21_006665 (A0A7W3RBU7)
